Chlorella Ohadii GEM (fayazsoleymani/c_ohadii_GEM), a genome-scale metabolic model of Chlorella ohadii: subsystems with one or two reactions (part 7 of 7)

- N-[(R)-pantothenoyl]-L-cysteine + ATP => (R)-4'-phosphopantothenoyl-L-cysteine + ADP in the cytoplasm. ATP:pantothenate 4'-phosphotransferase, encoded by KAI7844383.1.
Subsystem: Pantothenate and CoA biosynthesis

- 1-methylxanthine + oxygen + H2O => 1-methylurate + hydrogen peroxide in the cytoplasm. 1-methylxanthine:oxygen oxidoreductase, encoded by KAI7844612.1.
Subsystem: Caffeine metabolism

- Long-chain acyl-CoA + 2 H+ + 2 NADPH => Primary alcohol + 2 NADP+ + CoA in the endoplasmicReticulum. long-chain-primary-alcohol:NADP+ oxidoreductase (CoA-acylating), encoded by KAI7841576.1.
Subsystem: Cutin, suberine and wax biosynthesis

- 3-phosphonopyruvate + H2O + acetyl-CoA => (R)-2-(Phosphonomethyl)malate + CoA in the endoplasmicReticulum. acetyl-CoA:3-phosphonopyruvate C-acetyltransferase, encoded by KAI7837939.1.
Subsystem: Phosphonate and phosphinate metabolism

- 3-dehydroshikimate + NADP+ => 3,5-Dehydroshikimate + NADPH + H+ in the cytoplasm. R12885, encoded by KAI7844252.1.
- 3,5-Dehydroshikimate => Gallate in the cytoplasm. R12886, no gene assigned.
Subsystem: Biosynthesis of various plant secondary metabolites

- H2O + prenyl diphosphate => Dimethylallyl phosphate + phosphoric acid in the cytoplasm. prenyl diphosphate diphosphate phosphohydrolase, encoded by KAI7840091.1.
- prenol + ATP => Dimethylallyl phosphate + ADP in the cytoplasm. R12897, encoded by KAI7844450.1.
Subsystem: Riboflavin metabolism

- genistin + H2O => genistein + beta-D-glucopyranose in the cytoplasm. genistein 7-O-beta-D-glucoside glucohydrolase, encoded by KAI7837513.1 or KAI7841512.1 or KAI7841916.1 or KAI7839664.1 or KAI7836464.1 or KAI7836814.1.
Subsystem: Degradation of flavonoids

- 4-(2'-carboxyphenyl)-4-oxobutyryl-CoA => Spirodilactone + CoA in the cytoplasm. rxn03755, no gene assigned.
Subsystem: Ubiquinone and other terpenoid-quinone biosynthesis

- 4 4-hydroxylamino-2,6-dinitrotoluene + oxygen => 2 2,2',6,6'-Tetranitro-4,4'-azoxytoluene + 4 H2O in the cytoplasm. rxn11690, no gene assigned.
Subsystem: Nitrotoluene degradation

- glyoxylate => TCE epoxide in the cytoplasm. R09144, no gene assigned.
- TCE epoxide => formate in the cytoplasm. R09145, no gene assigned.
Subsystem: Chloroalkane and chloroalkene degradation

- acetyl-CoA + 9 malonyl-CoA + 14 NADPH + 22 H+ => 9 CO2 + 10 CoA + 14 NADP+ + 8 H2O + arachidonate in the cytoplasm. arachidonate synthase, no gene assigned.
Subsystem: arachidonate biosynthesis II (bacteria)

- S-methyl-5-thio-alpha-D-ribose 1-phosphate => 5-(methylsulfanyl)-ribulose 1-phosphate in the cytoplasm. methylthioribose-1-phosphate isomerase;5-methylthioribose-1-phosphate isomerase (EC 5.3.1.23), no gene assigned.
Subsystem: S-methyl-5-thio-alpha-D-ribose 1-phosphate degradation II

- violaxanthin => trans-neoxanthin in the cytoplasm. neoxanthin synthase (EC 5.3.99.9), no gene assigned.
- trans-neoxanthin => 9'-cis-neoxanthin in the cytoplasm. neoxanthin isomerase, no gene assigned.
Subsystem: neoxanthin biosynthesis

- CoA + ATP + stearate => diphosphate + AMP + stearoyl-CoA in the endoplasmicReticulum. long chain fatty acyl-CoA synthetase, encoded by KAI7842012.1.
- CoA + ATP + oleate => oleoyl-CoA + diphosphate + AMP in the endoplasmicReticulum. long chain fatty acyl-CoA synthetase, encoded by KAI7842012.1.
Subsystem: fatty acid synthesis

- sn-glycerol 3-phosphate + Oleoyl-ACPs => [GP1005] LPA(18:1(9Z)/0:0), prokaryotic + Acyl-carrier protein in the chloroplast. glycerol 3-phosphate acyltransferase, encoded by KAI7843474.1.
- Stearoyl-ACPs + sn-glycerol 3-phosphate => [GP1005] LPA(18:0/0:0), prokaryotic + Acyl-carrier protein in the chloroplast. glycerol 3-phosphate acyltransferase, encoded by KAI7843474.1.
Subsystem: lysophosphatidic acid synthesis, chloroplast

- [GP1001] PA(18:1(9Z)/16:0), prokaryotic + H+ + CTP => [GP1301] CDP-DG(18:1(9Z)/16:0), prokaryotic + diphosphate in the chloroplast. CDP-diacylglycerol synthase, encoded by KAI7843445.1.
Subsystem: CDP-diacylglycerol synthesis, chloroplast

- [GP1301] CDP-DG(18:1(9Z)/16:0), prokaryotic + sn-glycerol 3-phosphate => [GP0501] PGP(18:1(9Z)/16:0), prokaryotic + H+ + CMP in the chloroplast. phosphatidylglycerol-phosphate synthase, encoded by KAI7835424.1.
Subsystem: phosphatidylglycerophosphate synthesis, chloroplast

- [GP1001] PA(18:1(9Z)/16:0), prokaryotic + H+ + CTP => [GP1301] CDP-DG(18:1(9Z)/16:0), prokaryotic + diphosphate in the chloroplast. CDP-diacylglycerol synthase, encoded by KAI7843445.1.
Subsystem: CDP-diacylglycerol synthesis, endoplasmic reticulum

- [GP1301] CDP-DG(18:1(9Z)/16:0), prokaryotic + myo-inositol => [GP0601] PI(18:1(9Z)/16:0) + H+ + CMP in the chloroplast. phosphatidylinositol synthase, encoded by KAI7835388.1.
Subsystem: phosphatidylinositol synthesis, endoplasmic reticulum

- [GL0201] DG(18:0/18:1(9Z)) + CDP-ethanolamine => [GP0201] PE(18:0/18:1(9Z)) + H+ + CMP in the endoplasmicReticulum. ethanolaminephosphotransferase, no gene assigned.
- [GL0201] DG(18:1(9Z)/18:1(9Z)) + CDP-ethanolamine => [GP0201] PE(18:1(9Z)/18:1(9Z)) + H+ + CMP in the endoplasmicReticulum. ethanolaminephosphotransferase, no gene assigned.
Subsystem: phosphatidylethanolamine synthesis, endoplasmic reticulum

- H2O + CPD-15972 => beta-D-galactopyranose + Glucopyranose in the extracellular. lactose beta-galactosidase;lactase;lactose galactohydrolase_extracellular (EC 3.2.1.108), encoded by KAI7835592.1 or KAI7835594.1 or KAI7835595.1.
Subsystem: lactose degradation III

- arsenic triglutathione + 2 Red-Thioredoxin + 2 S-adenosyl-L-methionine + H2O => 2 S-adenosyl-L-homocysteine + dimethylarsonite + 3 glutathione + 2 Ox-Thioredoxin in the lysosomeVacuole. S-adenosyl-L-methionine:arsenite As-methyltransferase_lysosomeVacuole (EC 2.1.1.137), encoded by KAI7839437.1 or KAI7840913.1.
Subsystem: arsenate detoxification I (mammalian)

- Guanine34-in-tRNAs + queuine => tRNAs-with-queuine + guanine in the mitochondrion. tRNA-guanosine34 queuine transglycosylase_mitochondrion (EC 2.4.2.64), encoded by KAI7838261.1 or KAI7843895.1 or KAI7845903.1.
Subsystem: queuosine biosynthesis II (queuine salvage)

- oxygen + H2O + spermine => hydrogen peroxide + 3-aminopropanal + spermidine in the cytoplasm. spermine oxidase_cytoplasm (EC 1.5.3.17, 1.5.3.16), encoded by KAI7839245.1 or KAI7844576.1 or KAI7845407.1.
Subsystem: beta-alanine biosynthesis IV

- oxygen + H2O + spermine => hydrogen peroxide + 3-aminopropanal + spermidine in the cytoplasm. spermine oxidase_cytoplasm (EC 1.5.3.17, 1.5.3.16), encoded by KAI7839245.1 or KAI7844576.1 or KAI7845407.1.
- oxygen + H2O + spermidine => hydrogen peroxide + putrescine + 3-aminopropanal in the cytoplasm. spermidine oxidase_cytoplasm (EC 1.5.3.17), encoded by KAI7839245.1 or KAI7844576.1 or KAI7845407.1.
Subsystem: spermine and spermidine degradation III

- H+ + 2 pyruvate => (S)-2-acetolactate + CO2 in the cytoplasm. acetolactate synthase;(S)-2-acetolactate synthase;pyruvate:pyruvate acetaldehydetransferase (decarboxylating);alpha-acetolactate synthase_cytoplasm (EC 2.2.1.6), encoded by KAI7836323.1 and KAI7837666.1 and KAI7837667.1 and KAI7844557.1.
Subsystem: pyruvate fermentation to (R)-acetoin I

- H+ + 2 pyruvate => (S)-2-acetolactate + CO2 in the cytoplasm. acetolactate synthase;(S)-2-acetolactate synthase;pyruvate:pyruvate acetaldehydetransferase (decarboxylating);alpha-acetolactate synthase_cytoplasm (EC 2.2.1.6), encoded by KAI7836323.1 and KAI7837666.1 and KAI7837667.1 and KAI7844557.1.
Subsystem: pyruvate fermentation to (S)-acetoin

- ATP + Acyl-carrier protein + Long-Chain-Fatty-Acids => AMP + diphosphate + Long-Chain-Acyl-ACPs in the mitochondrion. long-chain-fatty-acidmdash[acyl-carrier-protein] ligase_mitochondrion (EC 6.2.1.20), encoded by KAI7835839.1 or KAI7845921.1.
Subsystem: alkane biosynthesis I

- Mannosyl5-N-Glycans + UDP-N-acetyl-alpha-D-glucosamine => H+ + UDP + Mannosyl5-N-acetyl-glucosamine2-R in the mitochondrion. alpha-1,3-mannosyl-glycoprotein 2-beta-N-acetylglucosaminyltransferase_mitochondrion (EC 2.4.1.101), encoded by KAI7838891.1 or KAI7840199.1.
Subsystem: complex N-linked glycan biosynthesis (vertebrates)

- ATP + CoA + 4-coumarate => AMP + diphosphate + (E)-4-coumaroyl-CoA in the peroxisome. 4-coumarate coenzyme A ligase;4-coumarate:CoA ligase;4-coumarate-CoA ligase;4-coumaroyl-CoA synthetase;4-coumarate--CoA ligase_peroxisome (EC 6.2.1.12), encoded by KAI7846029.1 or KAI7840018.1 or KAI7843602.1 or KAI7843215.1.
Subsystem: 4-coumarate degradation (aerobic)

- ATP + CoA + 4-coumarate => AMP + diphosphate + (E)-4-coumaroyl-CoA in the peroxisome. 4-coumarate coenzyme A ligase;4-coumarate:CoA ligase;4-coumarate-CoA ligase;4-coumaroyl-CoA synthetase;4-coumarate--CoA ligase_peroxisome (EC 6.2.1.12), encoded by KAI7846029.1 or KAI7840018.1 or KAI7843602.1 or KAI7843215.1.
Subsystem: 4-coumarate degradation (anaerobic)

- ATP + CoA + 4-coumarate => AMP + diphosphate + (E)-4-coumaroyl-CoA in the peroxisome. 4-coumarate coenzyme A ligase;4-coumarate:CoA ligase;4-coumarate-CoA ligase;4-coumaroyl-CoA synthetase;4-coumarate--CoA ligase_peroxisome (EC 6.2.1.12), encoded by KAI7846029.1 or KAI7840018.1 or KAI7843602.1 or KAI7843215.1.
Subsystem: 4-hydroxybenzoate biosynthesis III (plants)

- ATP + CoA + 4-coumarate => AMP + diphosphate + (E)-4-coumaroyl-CoA in the peroxisome. 4-coumarate coenzyme A ligase;4-coumarate:CoA ligase;4-coumarate-CoA ligase;4-coumaroyl-CoA synthetase;4-coumarate--CoA ligase_peroxisome (EC 6.2.1.12), encoded by KAI7846029.1 or KAI7840018.1 or KAI7843602.1 or KAI7843215.1.
Subsystem: flavonoid biosynthesis

- ATP + CoA + 4-coumarate => AMP + diphosphate + (E)-4-coumaroyl-CoA in the peroxisome. 4-coumarate coenzyme A ligase;4-coumarate:CoA ligase;4-coumarate-CoA ligase;4-coumaroyl-CoA synthetase;4-coumarate--CoA ligase_peroxisome (EC 6.2.1.12), encoded by KAI7846029.1 or KAI7840018.1 or KAI7843602.1 or KAI7843215.1.
Subsystem: flavonoid di-C-glucosylation

- ATP + CoA + 4-coumarate => AMP + diphosphate + (E)-4-coumaroyl-CoA in the peroxisome. 4-coumarate coenzyme A ligase;4-coumarate:CoA ligase;4-coumarate-CoA ligase;4-coumaroyl-CoA synthetase;4-coumarate--CoA ligase_peroxisome (EC 6.2.1.12), encoded by KAI7846029.1 or KAI7840018.1 or KAI7843602.1 or KAI7843215.1.
Subsystem: naringenin biosynthesis (engineered)

- ATP + CoA + 4-coumarate => AMP + diphosphate + (E)-4-coumaroyl-CoA in the peroxisome. 4-coumarate coenzyme A ligase;4-coumarate:CoA ligase;4-coumarate-CoA ligase;4-coumaroyl-CoA synthetase;4-coumarate--CoA ligase_peroxisome (EC 6.2.1.12), encoded by KAI7846029.1 or KAI7840018.1 or KAI7843602.1 or KAI7843215.1.
Subsystem: phaselate biosynthesis

- ATP + CoA + 4-coumarate => AMP + diphosphate + (E)-4-coumaroyl-CoA in the peroxisome. 4-coumarate coenzyme A ligase;4-coumarate:CoA ligase;4-coumarate-CoA ligase;4-coumaroyl-CoA synthetase;4-coumarate--CoA ligase_peroxisome (EC 6.2.1.12), encoded by KAI7846029.1 or KAI7840018.1 or KAI7843602.1 or KAI7843215.1.
Subsystem: rosmarinic acid biosynthesis I

- ATP + CoA + 4-coumarate => AMP + diphosphate + (E)-4-coumaroyl-CoA in the peroxisome. 4-coumarate coenzyme A ligase;4-coumarate:CoA ligase;4-coumarate-CoA ligase;4-coumaroyl-CoA synthetase;4-coumarate--CoA ligase_peroxisome (EC 6.2.1.12), encoded by KAI7846029.1 or KAI7840018.1 or KAI7843602.1 or KAI7843215.1.
Subsystem: umbelliferone biosynthesis

- ATP + CoA + trans-caffeate => AMP + diphosphate + (E)-caffeoyl-CoA in the lysosomeVacuole. trans-caffeate--CoA ligase;trans-caffeate coenzyme A ligase;trans-caffeate:CoA ligase;caffeate-CoA ligase;caffeoyl-CoA synthetase_lysosomeVacuole (EC 6.2.1.12), encoded by KAI7846029.1 or KAI7840018.1 or KAI7843602.1 or KAI7843215.1.
Subsystem: caffeoylglucarate biosynthesis

- ATP + CoA + trans-caffeate => AMP + diphosphate + (E)-caffeoyl-CoA in the lysosomeVacuole. trans-caffeate--CoA ligase;trans-caffeate coenzyme A ligase;trans-caffeate:CoA ligase;caffeate-CoA ligase;caffeoyl-CoA synthetase_lysosomeVacuole (EC 6.2.1.12), encoded by KAI7846029.1 or KAI7840018.1 or KAI7843602.1 or KAI7843215.1.
Subsystem: trans-caffeate degradation (aerobic)

- 2 FERROCYTOCHROME-B5 + 2 H+ + oxygen + stearoyl-CoA => 2 FERRICYTOCHROME-B5 + oleoyl-CoA + 2 H2O in the endoplasmicReticulum. stearoyl-CoA Delta9-desaturase;stearoyl-CoA 9-desaturase_endoplasmicReticulum (EC 1.14.19.1), encoded by KAI7845853.1 or KAI7836294.1.
Subsystem: oleate biosynthesis II (animals and fungi)

- ATP + CoA + cinnamate => AMP + diphosphate + cinnamoyl-CoA in the lysosomeVacuole. cinnamate:CoA ligase;trans-cinnamate:CoA ligase_lysosomeVacuole, encoded by KAI7846029.1 or KAI7840018.1 or KAI7843602.1 or KAI7843215.1.
Subsystem: cinnamoyl-CoA biosynthesis

- ATP + 2-DEOXYRIBOSE => ADP + H+ + DEOXY-RIBOSE-5P in the mitochondrion. deoxyribokinase_mitochondrion (EC 2.7.1.229), encoded by KAI7836988.1 or KAI7841580.1.
- CoA + NAD+ + Acetaldehyde => acetyl-CoA + NADH + H+ in the cytoplasm. acylating aldehyde dehydrogenase;acetaldehyde dehydrogenase;acetaldehyde dehydrogenase (acetylating);acetaldehyde dehydrogenase (acylating) (EC 1.2.1.10), encoded by KAI7843832.1. Closed in the default model.
Subsystem: 2-deoxy-D-ribose degradation I

- L-cysteine + O-succinyl-L-homoserine => H+ + succinate + L-cystathionine in the chloroplast. cystathionine gamma-synthase;O-succinylhomoserine(thiol)-lyase;cystathionine gamma-lyase_chloroplast (EC 2.5.1.48), encoded by KAI7839042.1 or KAI7840160.1 or KAI7841107.1.
Subsystem: L-cysteine biosynthesis VI (from L-methionine)

- H2O + NAD+ + 4-trimethylammoniobutanal => 2 H+ + NADH + gamma-butyrobetaine in the mitochondrion. gamma-trimethylaminobutyraldehyde dehydrogenase;4-trimethylaminobutyraldehyde dehydrogenase_mitochondrion (EC 1.2.1.47), encoded by KAI7838277.1 or KAI7843054.1 or KAI7843680.1 or KAI7845087.1.
Subsystem: L-carnitine biosynthesis

- H2O + NAD-P-OR-NOP + coniferaldehyde => 2 H+ + NADH-P-OR-NOP + ferulate in the mitochondrion. coniferaldehyde:NAD(P)+ oxidoreductase_mitochondrion (EC 1.2.1.68), encoded by KAI7838277.1 or KAI7843054.1 or KAI7845087.1.
- NADP+ + sinapaldehyde + H2O => NADPH + sinapate + 2 H+ in the cytoplasm. sinapaldehyde:NAD(P)+ oxidoreductase, encoded by KAI7838277.1 or KAI7843054.1 or KAI7845087.1. Closed in the default model.
Subsystem: ferulate and sinapate biosynthesis

- H2O + Digalactosyl-diacylglycerol => D-Galactose + 1,2-Diacyl-3-beta-D-galactosyl-sn-glycerol in the extracellular. Digalactosyl-diacylglycerol galactohydrolase_extracellular, encoded by KAI7846119.1 or KAI7846122.1.
- phosphoric acid + glycerol => sn-glycerol 3-phosphate + H2O in the cytoplasm. sn-glycerol-3-phosphate phosphohydrolase, encoded by KAI7840608.1.
Subsystem: Glycerolipid metabolism

- (S)-3-methyl-2-oxopentanoate + L-glutamate => 2-oxoglutarate + L-isoleucine in the cytoplasm. L-isoleucine:2-oxoglutarate aminotransferase;branched-chain-amino-acid aminotransferase;isoleucine transaminase (EC 2.6.1.42), encoded by KAI7843526.1 or KAI7837354.1.
Subsystem: L-isoleucine biosynthesis V

- (S)-3-methyl-2-oxopentanoate + L-glutamate => 2-oxoglutarate + L-isoleucine in the cytoplasm. L-isoleucine:2-oxoglutarate aminotransferase;branched-chain-amino-acid aminotransferase;isoleucine transaminase (EC 2.6.1.42), encoded by KAI7843526.1 or KAI7837354.1.
Subsystem: L-isoleucine degradation I

- (S)-3-methyl-2-oxopentanoate + L-glutamate => 2-oxoglutarate + L-isoleucine in the cytoplasm. L-isoleucine:2-oxoglutarate aminotransferase;branched-chain-amino-acid aminotransferase;isoleucine transaminase (EC 2.6.1.42), encoded by KAI7843526.1 or KAI7837354.1.
Subsystem: L-isoleucine degradation II

- L-glutamate-5-semialdehyde + L-glutamate => 2-oxoglutarate + L-ornithine in the cytoplasm. ornithine aminotransferase;ornithine delta-transaminase;ornithine delta-aminotransferase;ornithine-delta-aminotransferase (EC 2.6.1.13), encoded by KAI7836476.1.
- (S)-1-pyrroline-5-carboxylate + NADH-P-OR-NOP + 2 H+ => NAD-P-OR-NOP + L-proline in the cytoplasm. pyrroline-5-carboxylate reductase;PCA reductase (EC 1.5.1.2), encoded by KAI7838954.1 and KAI7843958.1. Closed in the default model.
Subsystem: L-arginine degradation VI (arginase 2 pathway)

- L-glutamate-5-semialdehyde + L-glutamate => 2-oxoglutarate + L-ornithine in the cytoplasm. ornithine aminotransferase;ornithine delta-transaminase;ornithine delta-aminotransferase;ornithine-delta-aminotransferase (EC 2.6.1.13), encoded by KAI7836476.1.
- (S)-1-pyrroline-5-carboxylate + NADH-P-OR-NOP + 2 H+ => NAD-P-OR-NOP + L-proline in the cytoplasm. pyrroline-5-carboxylate reductase;PCA reductase (EC 1.5.1.2), encoded by KAI7838954.1 and KAI7843958.1. Closed in the default model.
Subsystem: L-ornithine degradation II (Stickland reaction)

- L-glutamate-5-semialdehyde + L-glutamate => 2-oxoglutarate + L-ornithine in the cytoplasm. ornithine aminotransferase;ornithine delta-transaminase;ornithine delta-aminotransferase;ornithine-delta-aminotransferase (EC 2.6.1.13), encoded by KAI7836476.1.
- (S)-1-pyrroline-5-carboxylate + NADH-P-OR-NOP + 2 H+ => NAD-P-OR-NOP + L-proline in the cytoplasm. pyrroline-5-carboxylate reductase;PCA reductase (EC 1.5.1.2), encoded by KAI7838954.1 and KAI7843958.1. Closed in the default model.
Subsystem: L-proline biosynthesis III (from L-ornithine)

- H+ + FORMYL-THF-GLU-N => 5-10-METHENYL-THF-GLU-N + H2O in the cytoplasm. methenyltetrahydrofolate cyclohydrolase;methenyl tetrahydrofolate cyclohydrolase;5,10-methenyl-tetrahydropteroyl-[gamma-Glu] 5-hydrolase (decyclizing);5,10-methenyltetrahydrofolate 5-hydrolase (decyclizing), encoded by KAI7838192.1 and KAI7845704.1.
- FORMYL-THF-GLU-N + H+ => H2O + 5-10-METHENYL-THF-GLU-N in the mitochondrion. methenyltetrahydrofolate cyclohydrolase;methenyl tetrahydrofolate cyclohydrolase;5,10-methenyl-tetrahydropteroyl-[gamma-Glu] 5-hydrolase (decyclizing);5,10-methenyltetrahydrofolate 5-hydrolase (decyclizing)_mitochondrion, encoded by KAI7845206.1.
Subsystem: L-histidine degradation III

- D-glucopyranose-6-phosphate => alpha-D-glucopyranose 1-phosphate in the cytoplasm. phosphoglucomutase;alpha-phosphoglucomutase (EC 5.4.2.2), encoded by KAI7841900.1 and KAI7844144.1.
Subsystem: GDP-glucose biosynthesis

- D-glucopyranose-6-phosphate => alpha-D-glucopyranose 1-phosphate in the cytoplasm. phosphoglucomutase;alpha-phosphoglucomutase (EC 5.4.2.2), encoded by KAI7841900.1 and KAI7844144.1.
Subsystem: glycogen biosynthesis III (from alpha-maltose 1-phosphate)

- D-glucopyranose-6-phosphate => alpha-D-glucopyranose 1-phosphate in the cytoplasm. phosphoglucomutase;alpha-phosphoglucomutase (EC 5.4.2.2), encoded by KAI7841900.1 and KAI7844144.1.
Subsystem: glycogen degradation I

- D-glucopyranose-6-phosphate => alpha-D-glucopyranose 1-phosphate in the cytoplasm. phosphoglucomutase;alpha-phosphoglucomutase (EC 5.4.2.2), encoded by KAI7841900.1 and KAI7844144.1.
Subsystem: glycogen degradation II

- D-glucopyranose-6-phosphate => alpha-D-glucopyranose 1-phosphate in the cytoplasm. phosphoglucomutase;alpha-phosphoglucomutase (EC 5.4.2.2), encoded by KAI7841900.1 and KAI7844144.1.
Subsystem: starch degradation III

- D-glucopyranose-6-phosphate => alpha-D-glucopyranose 1-phosphate in the cytoplasm. phosphoglucomutase;alpha-phosphoglucomutase (EC 5.4.2.2), encoded by KAI7841900.1 and KAI7844144.1.
Subsystem: starch degradation V

- D-glucopyranose-6-phosphate => alpha-D-glucopyranose 1-phosphate in the cytoplasm. phosphoglucomutase;alpha-phosphoglucomutase (EC 5.4.2.2), encoded by KAI7841900.1 and KAI7844144.1.
Subsystem: streptomycin biosynthesis

- D-glucopyranose-6-phosphate => alpha-D-glucopyranose 1-phosphate in the cytoplasm. phosphoglucomutase;alpha-phosphoglucomutase (EC 5.4.2.2), encoded by KAI7841900.1 and KAI7844144.1.
Subsystem: trehalose degradation V

- succinyl-CoA => (R)-methylmalonyl-CoA in the mitochondrion. methylmalonyl-CoA mutase (EC 5.4.99.2), encoded by KAI7837599.1.
Subsystem: conversion of succinate to propanoate

- 2-oxoglutarate + ammonium + NADPH + H+ => NADP+ + H2O + L-glutamate in the cytoplasm. glutamate dehydrogenase (NADP-dependent);glutamate dehydrogenase 1 (NADP-dependent);L-glutamate:NADP+ oxidoreductase (deaminating);glutamate dehydrogenase 2 (NADP-dependent) (EC 1.4.1.4), encoded by KAI7836555.1 or KAI7837766.1 or KAI7840204.1 or KAI7843170.1.
Subsystem: L-glutamate biosynthesis III

- 4 H+ + Ubiquinols + NAD+ => Ubiquinones + NADH in the mitochondrion. NADH dehydrogenase;NADH-ubiquinone oxidoreductase;proton-translocating NADH-quinone oxidoreductase;NADH:ubiquinone oxidoreductase (H+-transporting) (EC 7.1.1.2), encoded by (KAI7835770.1 and KAI7840320.1 and KAI7842023.1 and KAI7842350.1 and KAI7842375.1 and KAI7843340.1 and KAI7845002.1 and KAI7846468.1) or KAI7835796.1 or KAI7837295.1 or KAI7838730.1 or KAI7838973.1.
Subsystem: Fe(II) oxidation

- 4 H+ + Ubiquinols + NAD+ => Ubiquinones + NADH in the mitochondrion. NADH dehydrogenase;NADH-ubiquinone oxidoreductase;proton-translocating NADH-quinone oxidoreductase;NADH:ubiquinone oxidoreductase (H+-transporting) (EC 7.1.1.2), encoded by (KAI7835770.1 and KAI7840320.1 and KAI7842023.1 and KAI7842350.1 and KAI7842375.1 and KAI7843340.1 and KAI7845002.1 and KAI7846468.1) or KAI7835796.1 or KAI7837295.1 or KAI7838730.1 or KAI7838973.1.
Subsystem: NADH to cytochrome bd oxidase electron transfer I

- 4 H+ + Ubiquinols + NAD+ => Ubiquinones + NADH in the mitochondrion. NADH dehydrogenase;NADH-ubiquinone oxidoreductase;proton-translocating NADH-quinone oxidoreductase;NADH:ubiquinone oxidoreductase (H+-transporting) (EC 7.1.1.2), encoded by (KAI7835770.1 and KAI7840320.1 and KAI7842023.1 and KAI7842350.1 and KAI7842375.1 and KAI7843340.1 and KAI7845002.1 and KAI7846468.1) or KAI7835796.1 or KAI7837295.1 or KAI7838730.1 or KAI7838973.1.
Subsystem: NADH to cytochrome bo oxidase electron transfer I

- ADP + 4 H+ + phosphate => ATP + H2O in the mitochondrion. ATP synthase;ATP hydrolase;H+-translocating V-ATPase (EC 7.1.2.2), encoded by KAI7836818.1 and KAI7837600.1 and KAI7838009.1 and KAI7839439.1 and KAI7839457.1 and KAI7839689.1 and KAI7839690.1 and KAI7840564.1 and KAI7841121.1 and KAI7842571.1 and KAI7842587.1 and KAI7843021.1 and KAI7843508.1 and KAI7843748.1.
Subsystem: ATP biosynthesis

- ammonium + L-citrulline => L-arginine + H2O in the cytoplasm. arginine deiminase (EC 3.5.3.6), encoded by KAI7836350.1.
Subsystem: L-arginine degradation V (arginine deiminase pathway)

- L-glutamate + 3-phenyl-2-oxopropanoate => 2-oxoglutarate + L-phenylalanine in the cytoplasm. phenylalanine transaminase;glutamate:phenylalanine aminotransferase;L-phenylalanine:2-oxoglutarate aminotransferase;L-phenylalanine aminotransferase;L-phenylalanine transaminase;glutamate:phenylpyruvate aminotransferase (EC 2.6.1.1, 2.6.1.57, 2.6.1.27), encoded by (KAI7836238.1 and KAI7840509.1 and KAI7843901.1 and KAI7844946.1) or KAI7841624.1 or KAI7842681.1.
Subsystem: L-phenylalanine degradation II (anaerobic)

- L-glutamate + 3-phenyl-2-oxopropanoate => 2-oxoglutarate + L-phenylalanine in the cytoplasm. phenylalanine transaminase;glutamate:phenylalanine aminotransferase;L-phenylalanine:2-oxoglutarate aminotransferase;L-phenylalanine aminotransferase;L-phenylalanine transaminase;glutamate:phenylpyruvate aminotransferase (EC 2.6.1.1, 2.6.1.57, 2.6.1.27), encoded by (KAI7836238.1 and KAI7840509.1 and KAI7843901.1 and KAI7844946.1) or KAI7841624.1 or KAI7842681.1.
Subsystem: L-phenylalanine degradation III

- L-glutamate + 3-phenyl-2-oxopropanoate => 2-oxoglutarate + L-phenylalanine in the cytoplasm. phenylalanine transaminase;glutamate:phenylalanine aminotransferase;L-phenylalanine:2-oxoglutarate aminotransferase;L-phenylalanine aminotransferase;L-phenylalanine transaminase;glutamate:phenylpyruvate aminotransferase (EC 2.6.1.1, 2.6.1.57, 2.6.1.27), encoded by (KAI7836238.1 and KAI7840509.1 and KAI7843901.1 and KAI7844946.1) or KAI7841624.1 or KAI7842681.1.
Subsystem: L-phenylalanine degradation VI (Stickland reaction)

- L-glutamate + H+ + NADPH => 2 H2O + NADP+ + (S)-1-pyrroline-5-carboxylate in the mitochondrion. (S)-1-pyrroline-5-carboxylate:NADP+ oxidoreductase, encoded by KAI7844426.1.
- L-aspartate + oxygen + H2O => ammonia + hydrogen peroxide + oxaloacetate in the cytoplasm. L-Aspartic acid:oxygen oxidoreductase (deaminating), encoded by KAI7838952.1. Closed in the default model.
Subsystem: Alanine, aspartate and glutamate metabolism

- 3-phospho-D-glyceroyl phosphate + NADPH + H+ => phosphoric acid + NADP+ + D-glyceraldehyde 3-phosphate in the cytoplasm. D-glyceraldehyde-3-phosphate:NADP+ oxidoreductase (phosphorylating), encoded by KAI7839438.1 or KAI7837751.1.
Subsystem: Carbon fixation in photosynthetic organisms

- beta-D-Fructose 6-phosphate => D-Mannose 6-phosphate in the cytoplasm. D-mannose-6-phosphate aldose-ketose-isomerase, encoded by KAI7837538.1.
Subsystem: O-Antigen nucleotide sugar biosynthesis

- L-glutamate + oxaloacetate => 2-oxoglutarate + L-aspartate in the mitochondrion. aspartate aminotransferase;aspartate transaminase_mitochondrion (EC 2.6.1.1), encoded by KAI7843901.1 or KAI7836238.1.
Subsystem: L-aspartate biosynthesis

- L-glutamate + oxaloacetate => 2-oxoglutarate + L-aspartate in the mitochondrion. aspartate aminotransferase;aspartate transaminase_mitochondrion (EC 2.6.1.1), encoded by KAI7843901.1 or KAI7836238.1.
Subsystem: L-aspartate degradation I

- L-glutamate + oxaloacetate => 2-oxoglutarate + L-aspartate in the mitochondrion. aspartate aminotransferase;aspartate transaminase_mitochondrion (EC 2.6.1.1), encoded by KAI7843901.1 or KAI7836238.1.
Subsystem: L-glutamate degradation II

- L-glutamate + 4-methyl-2-oxopentanoate => L-leucine + 2-oxoglutarate in the mitochondrion. L-leucine:2-oxoglutarate aminotransferase;leucine aminotransferase;leucine transaminase_mitochondrion (EC 2.6.1.6, 2.6.1.42), encoded by KAI7843526.1 or KAI7837354.1.
Subsystem: L-leucine degradation III

- L-glutamate + 4-methyl-2-oxopentanoate => L-leucine + 2-oxoglutarate in the mitochondrion. L-leucine:2-oxoglutarate aminotransferase;leucine aminotransferase;leucine transaminase_mitochondrion (EC 2.6.1.6, 2.6.1.42), encoded by KAI7843526.1 or KAI7837354.1.
Subsystem: L-leucine degradation IV (Stickland reaction)

- H+ + NADH + L-aspartate 4-semialdehyde => NAD+ + L-homoserine in the mitochondrion. L-Homoserine:NAD+ oxidoreductase_mitochondrion, encoded by KAI7842466.1 or KAI7836463.1 or KAI7842465.1.
Subsystem: Lysine biosynthesis

- adenosine + ATP => AMP + H+ + ADP in the cytoplasm. adenosine kinase (EC 2.7.1.20), encoded by KAI7844663.1. Closed in the default model.
Subsystem: adenine and adenosine salvage VI

- 2 H+ + oxygen + 2 Reduced-ferredoxins + zeaxanthin => H2O + 2 Oxidized-ferredoxins + Antheraxanthin in the chloroplast. zeaxanthin epoxidase, encoded by KAI7846026.1. Closed in the default model.
- 2 H+ + oxygen + 2 Reduced-ferredoxins + Antheraxanthin => H2O + 2 Oxidized-ferredoxins + Violaxanthin in the chloroplast. antheraxanthin epoxidase, encoded by KAI7846026.1. Closed in the default model.
Subsystem: violaxanthin, antheraxanthin and zeaxanthin interconversion

- acetyl-CoA + Propionate => acetate + Propionyl-CoA in the cytoplasm. propionate CoA-transferase;propanoate-CoA transferase (EC 2.8.3.1), encoded by KAI7836601.1. Closed in the default model.
Subsystem: fermentation to 2-methylbutanoate

- acetyl-CoA + Propionate => acetate + Propionyl-CoA in the cytoplasm. propionate CoA-transferase;propanoate-CoA transferase (EC 2.8.3.1), encoded by KAI7836601.1. Closed in the default model.
Subsystem: pyruvate fermentation to propanoate II (acrylate pathway)

- phytyl diphosphate + H+ + Chlorophyllide => chlorophyll a + diphosphate in the chloroplast. chlorophyll synthetase;chlorophyllide-a:phytyl-diphosphate phytyltransferase (EC 2.5.1.62), encoded by KAI7843203.1. Closed in the default model.
Subsystem: chlorophyll a biosynthesis III

- NAD+ + H2O + 2-Chloroethanal => NADH + 2 H+ + Chloroacetic acid in the cytoplasm. chloroacetaldehyde dehydrogenase, encoded by KAI7838277.1 or KAI7843054.1 or KAI7845087.1. Closed in the default model.
- H2O + NAD+ + 2-Chloroethanal => 2 H+ + NADH + Chloroacetic acid in the endoplasmicReticulum. chloroacetaldehyde dehydrogenase_endoplasmicReticulum, encoded by KAI7843680.1. Closed in the default model.
Subsystem: 1,2-dichloroethane degradation

- NAD+ + Glycerate => NADH + H+ + Hydroxypyruvate in the cytoplasm. D-Glycerate:NAD+ 2-oxidoreductase, encoded by KAI7845833.1. Closed in the default model.
Subsystem: Glyoxylate and dicarboxylate metabolism

- NAD+ + Glycerate => NADH + H+ + Hydroxypyruvate in the cytoplasm. D-Glycerate:NAD+ 2-oxidoreductase, encoded by KAI7845833.1. Closed in the default model.
Subsystem: Methane metabolism

- NADP+ + Dihydrofolate => NADPH + H+ + Folate in the cytoplasm. dihydrofolate:NADP+ oxidoreductase, encoded by KAI7835631.1 or KAI7835628.1. Closed in the default model.
- NAD+ + Dihydrofolate => NADH + H+ + Folate in the cytoplasm. dihydrofolate:NAD+ oxidoreductase, encoded by KAI7835631.1 or KAI7835628.1. Closed in the default model.
Subsystem: One carbon pool by folate

- H2O + UDP => H+ + phosphate + UMP in the mitochondrion. UDP phosphatase_mitochondrion (EC 3.6.1.6), encoded by KAI7836039.1 or KAI7844404.1. Closed in the default model.
- UTP + H2O + ATP + L-glutamine => phosphate + 2 H+ + ADP + L-glutamate + CTP in the cytoplasm. CTP synthetase;CTP synthase (EC 6.3.4.2), encoded by KAI7835726.1. Closed in the default model.
Subsystem: UTP and CTP dephosphorylation I

- H2O + Palmitoyl-ACP => H+ + Acyl-carrier protein + Palmitate in the mitochondrion. RXN-9549_mitochondrion (EC 3.1.2.14), encoded by (KAI7835373.1 and KAI7839836.1 and KAI7841988.1) or KAI7844434.1. Closed in the default model.
Subsystem: mycobacterial sulfolipid biosynthesis

- CoA + NADP+ + pyruvate => acetyl-CoA + CO2 + NADPH in the cytoplasm. pyruvate dehydrogenase (NADP+) (EC 1.2.1.51), encoded by KAI7839642.1 or KAI7839639.1. Closed in the default model.
Subsystem: acetyl-CoA biosynthesis II (NADP-dependent pyruvate dehydrogenase)

- CoA + NAD+ + Acetaldehyde => acetyl-CoA + NADH + H+ in the cytoplasm. acylating aldehyde dehydrogenase;acetaldehyde dehydrogenase;acetaldehyde dehydrogenase (acetylating);acetaldehyde dehydrogenase (acylating) (EC 1.2.1.10), encoded by KAI7843832.1. Closed in the default model.
Subsystem: 2-aminoethylphosphonate degradation I

- CoA + NAD+ + Acetaldehyde => acetyl-CoA + NADH + H+ in the cytoplasm. acylating aldehyde dehydrogenase;acetaldehyde dehydrogenase;acetaldehyde dehydrogenase (acetylating);acetaldehyde dehydrogenase (acylating) (EC 1.2.1.10), encoded by KAI7843832.1. Closed in the default model.
Subsystem: 2-deoxy-alpha-D-ribose 1-phosphate degradation

- CoA + NAD+ + Acetaldehyde => acetyl-CoA + NADH + H+ in the cytoplasm. acylating aldehyde dehydrogenase;acetaldehyde dehydrogenase;acetaldehyde dehydrogenase (acetylating);acetaldehyde dehydrogenase (acylating) (EC 1.2.1.10), encoded by KAI7843832.1. Closed in the default model.
Subsystem: 2-hydroxypenta-2,4-dienoate degradation

- CoA + NAD+ + Acetaldehyde => acetyl-CoA + NADH + H+ in the cytoplasm. acylating aldehyde dehydrogenase;acetaldehyde dehydrogenase;acetaldehyde dehydrogenase (acetylating);acetaldehyde dehydrogenase (acylating) (EC 1.2.1.10), encoded by KAI7843832.1. Closed in the default model.
Subsystem: L-threonine degradation IV

- CoA + NAD+ + Acetaldehyde => acetyl-CoA + NADH + H+ in the cytoplasm. acylating aldehyde dehydrogenase;acetaldehyde dehydrogenase;acetaldehyde dehydrogenase (acetylating);acetaldehyde dehydrogenase (acylating) (EC 1.2.1.10), encoded by KAI7843832.1. Closed in the default model.
Subsystem: acetylene degradation (anaerobic)

- CoA + NAD+ + Acetaldehyde => acetyl-CoA + NADH + H+ in the cytoplasm. acylating aldehyde dehydrogenase;acetaldehyde dehydrogenase;acetaldehyde dehydrogenase (acetylating);acetaldehyde dehydrogenase (acylating) (EC 1.2.1.10), encoded by KAI7843832.1. Closed in the default model.
Subsystem: ethanol degradation I

- CoA + NAD+ + Acetaldehyde => acetyl-CoA + NADH + H+ in the cytoplasm. acylating aldehyde dehydrogenase;acetaldehyde dehydrogenase;acetaldehyde dehydrogenase (acetylating);acetaldehyde dehydrogenase (acylating) (EC 1.2.1.10), encoded by KAI7843832.1. Closed in the default model.
Subsystem: ethanolamine utilization

- CoA + NAD+ + Acetaldehyde => acetyl-CoA + NADH + H+ in the cytoplasm. acylating aldehyde dehydrogenase;acetaldehyde dehydrogenase;acetaldehyde dehydrogenase (acetylating);acetaldehyde dehydrogenase (acylating) (EC 1.2.1.10), encoded by KAI7843832.1. Closed in the default model.
Subsystem: sulfoacetaldehyde degradation IV

- CoA + NAD+ + Acetaldehyde => acetyl-CoA + NADH + H+ in the cytoplasm. acylating aldehyde dehydrogenase;acetaldehyde dehydrogenase;acetaldehyde dehydrogenase (acetylating);acetaldehyde dehydrogenase (acylating) (EC 1.2.1.10), encoded by KAI7843832.1. Closed in the default model.
Subsystem: triethylamine degradation

- L-serine + pyruvate => L-alanine + Hydroxypyruvate in the cytoplasm. serine--pyruvate aminotransferase;serine-pyruvate aminotransferase (EC 2.6.1.51), encoded by KAI7845829.1. Closed in the default model.
- glycine + Hydroxypyruvate => L-serine + glyoxylate in the mitochondrion. L-serine:glyoxylate aminotransferase, encoded by KAI7845835.1. Closed in the default model.
Subsystem: L-serine biosynthesis II

- H+ + NADH-P-OR-NOP + PLASTOQUINONE => NAD-P-OR-NOP + Plastoquinols in the chloroplast. NAD(P)H: plastoquinone dehydrogenase (EC 1.6.5.2), encoded by KAI7846469.1 or KAI7841455.1 or KAI7836386.1 or KAI7836387.1 or KAI7837412.1 or KAI7837687.1 or KAI7837688.1. Closed in the default model.
Subsystem: superpathway of photosynthetic hydrogen production

- ATP + Propionate => diphosphate + Propionyladenylate in the cytoplasm. ATP:propanoate adenylyltransferase, encoded by KAI7837757.1 or KAI7841806.1 or KAI7846128.1 or KAI7836632.1 or KAI7841884.1. Closed in the default model.
- CoA + Propionyladenylate => AMP + Propionyl-CoA in the cytoplasm. Propionyladenylate:CoA propionyltransferase, encoded by KAI7837757.1 or KAI7841806.1 or KAI7846128.1 or KAI7836632.1 or KAI7841884.1. Closed in the default model.
Subsystem: Propanoate metabolism

- ATP + C22458 => ADP + dethiobiotin + Phosphate in the mitochondrion. R12934, encoded by KAI7844856.1. Closed in the default model.
Subsystem: Biotin metabolism

- UTP + H2O + ATP + L-glutamine => phosphate + 2 H+ + ADP + L-glutamate + CTP in the cytoplasm. CTP synthetase;CTP synthase (EC 6.3.4.2), encoded by KAI7835726.1. Closed in the default model.
Subsystem: UTP and CTP dephosphorylation II

- NAD+ + H2O + Betaine aldehyde => NADH + 2 H+ + BET in the cytoplasm. betaine aldehyde dehydrogenase (EC 1.2.1.8), encoded by KAI7837126.1. Closed in the default model.
Subsystem: choline degradation I

- NAD+ + H2O + Betaine aldehyde => NADH + 2 H+ + BET in the cytoplasm. betaine aldehyde dehydrogenase (EC 1.2.1.8), encoded by KAI7837126.1. Closed in the default model.
Subsystem: choline degradation IV

- NAD+ + H2O + Betaine aldehyde => NADH + 2 H+ + BET in the cytoplasm. betaine aldehyde dehydrogenase (EC 1.2.1.8), encoded by KAI7837126.1. Closed in the default model.
Subsystem: glycine betaine biosynthesis I (Gram-negative bacteria)

- NAD+ + H2O + Betaine aldehyde => NADH + 2 H+ + BET in the cytoplasm. betaine aldehyde dehydrogenase (EC 1.2.1.8), encoded by KAI7837126.1. Closed in the default model.
Subsystem: glycine betaine biosynthesis II (Gram-positive bacteria)

- NAD+ + H2O + Betaine aldehyde => NADH + 2 H+ + BET in the cytoplasm. betaine aldehyde dehydrogenase (EC 1.2.1.8), encoded by KAI7837126.1. Closed in the default model.
Subsystem: glycine betaine biosynthesis III (plants)

- L-glutamate + acetyl-CoA => H+ + CoA + N-Acetyl-L-glutamate in the mitochondrion. acetylglutamate synthase;N-acetylglutamate synthase;L-glutamate N-acetyltransferase, encoded by KAI7838805.1. Closed in the default model.
- L-glutamate + acetyl-CoA => H+ + CoA + N-acetyl-L-glutamate in the thylakoidPlastid. acetylglutamate synthase;N-acetylglutamate synthase;L-glutamate N-acetyltransferase_thylakoidPlastid, encoded by KAI7840233.1. Closed in the default model.
Subsystem: L-ornithine biosynthesis I

- 8 H+ + 3 oxygen + 6 Reduced-ferredoxins + Heme => 3 H2O + 6 Oxidized-ferredoxins + carbon monoxide + Biliverdin + Fe2+ in the chloroplast. heme oxygenase (EC 1.14.15.20), encoded by KAI7836606.1. Closed in the default model.
Subsystem: heme degradation II

- 8 H+ + 3 oxygen + 6 Reduced-ferredoxins + Heme => 3 H2O + 6 Oxidized-ferredoxins + carbon monoxide + Biliverdin + Fe2+ in the chloroplast. heme oxygenase (EC 1.14.15.20), encoded by KAI7836606.1. Closed in the default model.
Subsystem: phycoerythrobilin biosynthesis I

- 8 H+ + 3 oxygen + 6 Reduced-ferredoxins + Heme => 3 H2O + 6 Oxidized-ferredoxins + carbon monoxide + Biliverdin + Fe2+ in the chloroplast. heme oxygenase (EC 1.14.15.20), encoded by KAI7836606.1. Closed in the default model.
Subsystem: phycoerythrobilin biosynthesis II

- 8 H+ + 3 oxygen + 6 Reduced-ferredoxins + Heme => 3 H2O + 6 Oxidized-ferredoxins + carbon monoxide + Biliverdin + Fe2+ in the chloroplast. heme oxygenase (EC 1.14.15.20), encoded by KAI7836606.1. Closed in the default model.
Subsystem: phycourobilin biosynthesis

- 8 H+ + 3 oxygen + 6 Reduced-ferredoxins + Heme => 3 H2O + 6 Oxidized-ferredoxins + carbon monoxide + Biliverdin + Fe2+ in the chloroplast. heme oxygenase (EC 1.14.15.20), encoded by KAI7836606.1. Closed in the default model.
Subsystem: phytochromobilin biosynthesis

- chorismate + NH3 => H2O + anthranilate + pyruvate in the chloroplast. chorismate pyruvate-lyase (amino-accepting; anthranilate-forming), encoded by KAI7840842.1 and KAI7843038.1. Closed in the default model.
Subsystem: Phenylalanine, tyrosine and tryptophan biosynthesis